Organism: Rattus norvegicus

Inferred computationally, by protein orthology, from the curated human pathway; names of forms and residue numbers follow that pathway's proteins.

Steps, following the curated links (steps without a link are placed after those that make their inputs):

(1) Mitochondrial BTD hydrolyses BCTN
BCTN → L-Lys + Btn
Compartment: mitochondrial matrix
Catalysed by: BTD, biotinidase activity (EC 3.5.1.12)
Where:
  BCTN = biocytin zwitterion
  L-Lys = L-lysinium(1+)
  Btn = biotin
PMID: 6883721, 16150625, 7509806

(2) Extracellular BTD hydrolyses BCTN
BCTN → Btn + L-Lys
Compartment: extracellular region
Catalysed by: BTD, biotinidase activity (EC 3.5.1.12)
PMID: 6883721, 16150625, 7509806

(3) SLC5A6 cotransports extracellular Btn and 2xNa+ to cytosol
Btn [extracellular region] + 2 Na+ [extracellular region] → Btn [cytosol] + 2 Na+ [cytosol]
Catalysed by: SLC5A6:PDZD11 [plasma membrane], sodium-dependent multivitamin transmembrane transporter activity
Where:
  SLC5A6:PDZD11 = complex of SLC5A6, A0A8I6A9Z8
PMID: 10329687, 12646417, 10334869, 21183659
Leads to: step 4, step 9, step 5, step 6, step 8

(4) HLCS biotinylates PC:Mn2+
4 Btn + 4 ATP + 4x(PC:Mn2+) → 4x(Btn-PC:Mn2+) + 4 PPi + 4 AMP
Compartment: cytosol
Catalysed by: HLCS, biotin--[biotin carboxyl-carrier protein] ligase activity (EC 6.3.4.-)
Where:
  4x(PC:Mn2+) = complex of 4 Mn2+, 4 PC
  4x(Btn-PC:Mn2+) = complex of 4 Btn-PC, 4 Mn2+
  Btn-PC: with N6-biotinyl-L-lysine at 1144
PMID: 18297087, 9630604, 20153287, 16134170, 22123817
Leads to: step 7

(5) HLCS biotinylates 6xMCCC1:6xMCCC2
6 Btn + 6 ATP + 6xMCCC1:6xMCCC2 → 6x(Btn-MCCC1:MCCC2) + 6 PPi + 6 AMP
Compartment: cytosol
Catalysed by: HLCS, biotin--[biotin carboxyl-carrier protein] ligase activity (EC 6.3.4.-)
Where:
  6xMCCC1:6xMCCC2 = complex of 6 MCCC2, 6 MCCC1
  6x(Btn-MCCC1:MCCC2) = complex of 6 MCCC2, 6 Btn-MCCC1 (Mccc1)
  Btn-MCCC1 (Mccc1): with N6-biotinyl-L-lysine at 681
PMID: 9630604, 20153287, 16134170, 22123817
Leads to: step 7

(6) HLCS biotinylates 6x(PCCA:PCCB)
6 Btn + 6 ATP + 6x(PCCA:PCCB) → 6 PPi + 6x(Btn-PCCA:PCCB) + 6 AMP
Compartment: cytosol
Catalysed by: HLCS, biotin--[biotin carboxyl-carrier protein] ligase activity (EC 6.3.4.-)
Where:
  6x(PCCA:PCCB) = complex of 6 PCCA:PCCB
  PCCA:PCCB = complex of PCCA, PCCB
  6x(Btn-PCCA:PCCB) = complex of 6 Btn-PCCA:PCCB
  Btn-PCCA:PCCB = complex of Btn-PCCA (Pcca), PCCB
  Btn-PCCA (Pcca): with N6-biotinyl-L-lysine at 694
PMID: 9630604, 20153287, 16134170, 22123817
Leads to: step 7

(7) Cytosolic carboxylases translocate to mitochondrial matrix
3 cytosolic halocarboxylases [cytosol] → mitochondrial holocarboxylases [mitochondrial matrix]
Where:
  3 cytosolic halocarboxylases = any of 4x(Btn-PC:Mn2+), 6x(Btn-PCCA:PCCB), 6x(Btn-MCCC1:MCCC2)
  mitochondrial holocarboxylases = any of 6x(Btn-MCCC1:MCCC2), 4x(Btn-PC:Mn2+), 6x(Btn-PCCA:PCCB)
PMID: 9630604, 20153287, 22123817

(8) HLCS biotinylates ACACB
Btn [cytosol] + ATP [cytosol] + ACACB:2Mn2+ [mitochondrial outer membrane] → PPi [cytosol] + AMP [cytosol] + Btn-ACACB:2Mn2+ [mitochondrial outer membrane]
Catalysed by: HLCS [cytosol], biotin--[biotin carboxyl-carrier protein] ligase activity (EC 6.3.4.-)
Where:
  ACACB:2Mn2+ = complex of 2 Mn2+, ACACB
  Btn-ACACB:2Mn2+ = complex of Mn2+, Btn-ACACB
  Btn-ACACB: with N6-biotinyl-L-lysine at 929
PMID: 7732023, 9630604, 20153287, 14766011, 16134170, 22123817, 10677481

(9) HLCS biotinylates ACACA:Mn2+
Btn + ATP + ACACA:2Mn2+ → PPi + AMP + Btn-ACACA:2Mn2+
Compartment: cytosol
Catalysed by: HLCS, biotin--[biotin carboxyl-carrier protein] ligase activity (EC 6.3.4.-)
Where:
  ACACA:2Mn2+ = complex of 2 Mn2+, ACACA
  Btn-ACACA:2Mn2+ = complex of Btn-ACACA (Acaca), 2 Mn2+
  Btn-ACACA (Acaca): with N6-biotinyl-L-lysine at 786
PMID: 7732023, 9630604, 20153287, 14766011, 16134170, 22123817, 10677481

Participating genes (11): A0A8I6A9Z8, Acaca, Acacb, Btd, Hlcs, Mccc1, Mccc2, Pc, Pcca, Pccb, Slc5a6

Pathway: Biotin transport and metabolism
Reactome R-RNO-196780; GO: biotin metabolic process (GO:0006768)

Part of: Metabolism of water-soluble vitamins and cofactors

PMID: 19319844